A KEGG organism pathway
Organism: Entomospira culicis (Prokaryotes > Bacteria > Spirochaetota > Entomospira)
Derived from the reference map by orthology, which does not show that the pathway is active here.
Only part of this genome's gene assignments is listed here.

[Reactions]
Acetyl-CoA <=> Acetoacetyl-CoA. 2 Acetyl-CoA <=> CoA + Acetoacetyl-CoA (R00238, EC 2.3.1.9). Catalysed by acetyl-CoA C-acetyltransferase: PVA46_04165.

Name of this pathway: Valine, leucine and isoleucine degradation - Entomospira culicis
KEGG pathway ecul00280
Class: Metabolism > Amino acid metabolism
